AGORA2 Enterococcus caccae ATCC BAA 1240: Glycerophospholipid metabolism (part 1 of 2)
Organism: Enterococcus caccae ATCC BAA 1240
177 reactions and 23 genes.

- 14-methyl-hexa-decanoyl-ACP + CoA <=> acyl carrier protein + fa12coa,Anteiso-C17:0 CoA Anteisoheptadecanoyl-CoA in the cytosol. 14-methyl-hexa-decanoyl-ACP[acyl-carrier-protein] transferase (EC 2.3.1.180), encoded by g.30368.CDS.76.
- 2-methylbutanoyl-CoA(4-) + acyl carrier protein <=> 2-methylbutanoyl-ACP,2-methylbutyryl-ACP + CoA in the cytosol. 2-methylbutanoyl-CoA[acyl-carrier-protein] transferase (EC 2.3.1.180), encoded by g.30368.CDS.76.
- 12-methyl-tetra-decanoyl-ACP + CoA <=> acyl carrier protein + fa4coa,Anteiso-C15:0 CoA Anteisopentadecanoyl-CoA in the cytosol. 12-methyl-tetra-decanoyl-ACP[acyl-carrier-protein] transferase (EC 2.3.1.180), encoded by g.30368.CDS.76.
- acyl carrier protein + isobutyryl-CoA(4-) <=> 2-methylpropionyl-ACP,isobutyryl-ACP + CoA in the cytosol. 2-methylpropionyl-CoA[acyl-carrier-protein] transferase (EC 2.3.1.180), encoded by g.30368.CDS.76.
- 14-methyl-pentadecanoyl-ACP + CoA <=> acyl carrier protein + fa6coa,Iso-C16:0 CoA Isohexadecanoyl-CoA in the cytosol. 14-methyl-pentadecanoyl-ACP[acyl-carrier-protein] transferase (EC 2.3.1.180), encoded by g.30368.CDS.76.
- 15-methyl-hexa-decanoyl-ACP + CoA <=> acyl carrier protein + fa11coa, Iso-C17:0 CoA Isoheptadecanoyl-CoA in the cytosol. 15-methyl-hexa-decanoyl-ACP[acyl-carrier-protein] transferase (EC 2.3.1.180), encoded by g.30368.CDS.76.
- 13-methyl-tetra-decanoyl-ACP + CoA <=> acyl carrier protein + fa3coa,Iso-C15:0 CoA Isopentadecanoyl-CoA in the cytosol. 13-methyl-tetra-decanoyl-ACP[acyl-carrier-protein] transferase (EC 2.3.1.180), encoded by g.30368.CDS.76.
- 12-methyl-tridecanoyl-ACP + CoA <=> acyl carrier protein + fa1coa,Iso-C14:0 CoA Isotetradecanoyl-CoA in the cytosol. 12-methyl-tridecanoyl-ACP[acyl-carrier-protein] transferase (EC 2.3.1.180), encoded by g.30368.CDS.76.
- acyl carrier protein + Isovaleryl-CoA <=> 3-methylbutanoyl-ACP,isovaleryl-ACP + CoA in the cytosol. 3-methylbutanoyl-CoA[acyl-carrier-protein] transferase (EC 2.3.1.180), encoded by g.30368.CDS.76.
- CoA + Palmitoyl-ACP (n-C16:0ACP) <=> acyl carrier protein + Palmitoyl-CoA (n-C16:0CoA) in the cytosol. hexadecanoyl-ACP[acyl-carrier-protein] transferase (EC 2.3.1.180), encoded by g.30368.CDS.76.
- CoA + Octadecanoyl-ACP (n-C18:0ACP) <=> acyl carrier protein + Stearoyl-CoA (n-C18:0CoA) in the cytosol. stearyl-ACP[acyl-carrier-protein] transferase (EC 2.3.1.180), encoded by g.30368.CDS.76.
- CoA + Myristoyl-ACP (n-C14:0ACP) <=> acyl carrier protein + Tetradecanoyl-CoA (n-C14:0CoA) in the cytosol. tetradecanoyl-ACP[acyl-carrier-protein] transferase (EC 2.3.1.180), encoded by g.30368.CDS.76.
- 1-tetradecanoyl-sn-glycerol 3-phosphate + Tetradecanoyl-CoA (n-C14:0CoA) => CoA + 1,2-ditetradecanoyl-sn-glycerol 3-phosphate in the cytosol. myristoyl-1-acylglycerol-3-phosphate O-acyltransferase (EC 2.3.1.51), encoded by g.30368.CDS.987.
- CTP + H+ + 1,2-ditetradecanoyl-sn-glycerol 3-phosphate => CDP-1,2-ditetradecanoylglycerol + Diphosphate in the cytosol. CDP-diacylglycerol synthetase (n-C14:0) (EC 2.7.7.41), encoded by g.30368.CDS.355.
- CDP-1,2-ditetradecanoylglycerol + Glycerol 3-phosphate => CMP + H+ + Phosphatidylglycerophosphate (ditetradecanoyl, n-C14:0) in the cytosol. Phosphatidylglycerol synthase (n-C14:0) (EC 2.7.8.5), encoded by g.30368.CDS.2023.
- CDP-1,2-ditetradecanoylglycerol + L-serine => CMP + H+ + phosphatidylserine (ditetradecanoyl, n-C14:0) in the cytosol. Phosphatidylserine syntase (n-C14:0) (EC 2.7.8.8), encoded by g.30368.CDS.2303.
- H+ + phosphatidylserine (ditetradecanoyl, n-C14:0) => CO2 + phosphatidylethanolamine (ditetradecanoyl, n-C14:0) in the cytosol. Phosphatidylserine decarboxylase (n-C14:0) (EC 4.1.1.65), encoded by g.30368.CDS.2782.
- 1-octadecanoyl-sn-glycerol 3-phosphate + Stearoyl-CoA (n-C18:0CoA) => CoA + 1,2-dioctadecanoyl-sn-glycerol 3-phosphate in the cytosol. stearoyl-1-acylglycerol-3-phosphate O-acyltransferase (EC 2.3.1.51), encoded by g.30368.CDS.987.
- CTP + H+ + 1,2-dioctadecanoyl-sn-glycerol 3-phosphate => CDP-1,2-dioctadecanoylglycerol + Diphosphate in the cytosol. CDP-diacylglycerol synthetase (n-C18:0) (EC 2.7.7.41), encoded by g.30368.CDS.355.
- CDP-1,2-dioctadecanoylglycerol + Glycerol 3-phosphate => CMP + H+ + Phosphatidylglycerophosphate (dioctadecanoyl, n-C18:0) in the cytosol. Phosphatidylglycerol synthase (n-C18:0) (EC 2.7.8.5), encoded by g.30368.CDS.2023.
- H2O + Phosphatidylglycerophosphate (dioctadecanoyl, n-C18:0) => Phosphatidylglycerol (dioctadecanoyl, n-C18:0) + phosphate in the cytosol. phosphatidylglycerol phosphate phosphatase (n-C18:0) (EC 3.1.3.27), no gene assigned.
- 2 Phosphatidylglycerol (dioctadecanoyl, n-C18:0) <=> cardiolipin (tetraoctadecanoyl, n-C18:0) + Glycerol in the cytosol. stearoyl-cardiolipin synthase (EC 2.7.8.-), encoded by g.30368.CDS.95 or g.30368.CDS.1270.
- 2 Phosphatidylglycerol (ditetradecanoyl, n-C14:0) <=> cardiolipin (tetratetradecanoyl, n-C14:0) + Glycerol in the cytosol. myristoyl-cardiolipin synthase (EC 2.7.8.-), encoded by g.30368.CDS.1270 or g.30368.CDS.95.
- 2 Phosphatidylglycerol (dihexadecanoyl, n-C16:0) <=> cardiolipin (tetrahexadecanoyl, n-C16:0) + Glycerol in the cytosol. palmitoyl-cardiolipin synthase (EC 2.7.8.-), encoded by g.30368.CDS.1270 or g.30368.CDS.95.
- 2 Phosphatidylglycerol (12-methyl-tetradecanoyl, anteiso-C15) <=> cardiolipin (12-methyl-tetradecanoyl, anteiso-C15) + Glycerol in the cytosol. anteisopentadecanoyl-cardiolipin synthase (EC 2.7.8.-), encoded by g.30368.CDS.95 or g.30368.CDS.1270.
- 2 Phosphatidylglycerol (14-methyl-hexadecanoyl, anteiso-C17) <=> cardiolipin (14-methyl-hexadecanoyl, anteiso-C17) + Glycerol in the cytosol. anteisoheptadecanoyl-cardiolipin synthase (EC 2.7.8.-), encoded by g.30368.CDS.95 or g.30368.CDS.1270.
- 2 Phosphatidylglycerol (12-methyltridecanoyl, iso-C14) <=> cardiolipin (12-methyl-tridecanoyl, iso-C14) + Glycerol in the cytosol. isotetradecanoyl-cardiolipin synthase (EC 2.7.8.-), encoded by g.30368.CDS.1270 or g.30368.CDS.95.
- 2 Phosphatidylglycerol (13-methyltetradecanoyl, iso-C15) <=> cardiolipin (13-methyl-tetradecanoyl, iso-C15) + Glycerol in the cytosol. isopentadecanoyl-cardiolipin synthase (EC 2.7.8.-), encoded by g.30368.CDS.1270 or g.30368.CDS.95.
- 2 Phosphatidylglycerol (14-methylpentadecanoyl, iso-C16) <=> cardiolipin (14-methyl-pentadecanoyl, iso-C16) + Glycerol in the cytosol. isohexadecanoyl-cardiolipin synthase (EC 2.7.8.-), encoded by g.30368.CDS.95 or g.30368.CDS.1270.
- 2 Phosphatidylglycerol (15-methyl-hexadecanoyl, iso-C17) <=> cardiolipin (15-methyl-hexadecanoyl, iso-C17) + Glycerol in the cytosol. isoheptadecanoyl-cardiolipin synthase (EC 2.7.8.-), encoded by g.30368.CDS.95 or g.30368.CDS.1270.
- Glycerol + NAD+ => glycerone + H+ + NADH in the cytosol. Glycerol dehydrogenase (EC 1.1.1.6), encoded by (g.30368.CDS.1658 or g.30368.CDS.2270) or (g.30368.CDS.1658 or g.30368.CDS.2270).
- ATP + Glycerol => ADP + Glycerol 3-phosphate + H+ in the cytosol. Glycerol Kinase (EC 2.7.1.30), encoded by g.30368.CDS.715 or g.30368.CDS.1772.
- Dodecanoyl-ACP (n-C12:0ACP) + Glycerol 3-phosphate => 1-acyl-sn-glycerol 3-phosphate(2-) + acyl carrier protein in the cytosol. glycerol-3-phosphate acyltransferase (C12:0) (EC 2.3.1.15), encoded by g.30368.CDS.262 and g.30368.CDS.2125.
- 1-acyl-sn-glycerol 3-phosphate(2-) + Dodecanoyl-ACP (n-C12:0ACP) => acyl carrier protein + 1,2-didodecanoyl-sn-glycerol 3-phosphate in the cytosol. 1-tetradecanoyl-sn-glycerol 3-phosphate O-acyltransferase (n-C12:0) (EC 2.3.1.51), encoded by g.30368.CDS.987.
- CTP + H+ + 1,2-didodecanoyl-sn-glycerol 3-phosphate => CDP-1,2-didodecanoylglycerol + Diphosphate in the cytosol. CDP-diacylglycerol synthetase (n-C12:0) (EC 2.7.7.41), encoded by g.30368.CDS.355.
- CDP-1,2-didodecanoylglycerol + Glycerol 3-phosphate => CMP + H+ + Phosphatidylglycerophosphate (didodecanoyl, n-C12:0) in the cytosol. Phosphatidylglycerol synthase (n-C12:0) (EC 2.7.8.5), encoded by g.30368.CDS.2023.
- CDP-1,2-didodecanoylglycerol + L-serine => CMP + H+ + phosphatidylserine (didodecanoyl, n-C12:0) in the cytosol. Phosphatidylserine syntase (n-C12:0) (EC 2.7.8.8), encoded by g.30368.CDS.2303.
- H+ + phosphatidylserine (didodecanoyl, n-C12:0) => CO2 + phosphatidylethanolamine (didodecanoyl, n-C12:0) in the cytosol. Phosphatidylserine decarboxylase (n-C12:0) (EC 4.1.1.65), encoded by g.30368.CDS.2782.
- 1-acyl-sn-glycerol 3-phosphate(2-) + H2O => laurate + Glycerol 3-phosphate + H+ in the cytosol. Lysophospholipase L1 (2-acylglycerophosphotidate, n-C12:0) (EC 3.1.1.5), encoded by g.30368.CDS.31.
- Glycerol 3-phosphate + Myristoyl-ACP (n-C14:0ACP) => 1-tetradecanoyl-sn-glycerol 3-phosphate + acyl carrier protein in the cytosol. glycerol-3-phosphate acyltransferase (C14:0) (EC 2.3.1.15), encoded by g.30368.CDS.2125 and g.30368.CDS.262.
- 1-tetradecanoyl-sn-glycerol 3-phosphate + Myristoyl-ACP (n-C14:0ACP) => acyl carrier protein + 1,2-ditetradecanoyl-sn-glycerol 3-phosphate in the cytosol. 1-tetradecanoyl-sn-glycerol 3-phosphate O-acyltransferase (n-C14:0) (EC 2.3.1.51), encoded by g.30368.CDS.987.
- 1-tetradecanoyl-sn-glycerol 3-phosphate + H2O => Glycerol 3-phosphate + H+ + tetradecanoate (n-C14:0) in the cytosol. Lysophospholipase L1 (2-acylglycerophosphotidate, n-C14:0) (EC 3.1.1.5), encoded by g.30368.CDS.31.
- Glycerol 3-phosphate + cis-tetradec-7-enoyl-[acyl-carrier protein] (n-C14:1) => 1-tetradec-7-enoyl-sn-glycerol 3-phosphate + acyl carrier protein in the cytosol. glycerol-3-phosphate acyltransferase (C14:1) (EC 2.3.1.15), encoded by g.30368.CDS.2125 and g.30368.CDS.262.
- 1-tetradec-7-enoyl-sn-glycerol 3-phosphate + cis-tetradec-7-enoyl-[acyl-carrier protein] (n-C14:1) => acyl carrier protein + 1,2-ditetradec-7-enoyl-sn-glycerol 3-phosphate in the cytosol. 1-tetradec-7-enoyl-sn-glycerol 3-phosphate O-acyltransferase (n-C14:1) (EC 2.3.1.51), encoded by g.30368.CDS.987.
- CTP + H+ + 1,2-ditetradec-7-enoyl-sn-glycerol 3-phosphate => CDP-1,2-ditetradec-7-enoylglycerol + Diphosphate in the cytosol. CDP-diacylglycerol synthetase (n-C14:1) (EC 2.7.7.41), encoded by g.30368.CDS.355.
- CDP-1,2-ditetradec-7-enoylglycerol + Glycerol 3-phosphate => CMP + H+ + Phosphatidylglycerophosphate (ditetradec-7-enoyl, n-C14:1) in the cytosol. Phosphatidylglycerol synthase (n-C14:1) (EC 2.7.8.5), encoded by g.30368.CDS.2023.
- CDP-1,2-ditetradec-7-enoylglycerol + L-serine => CMP + H+ + phosphatidylserine (ditetradec-7-enoyl, n-C14:1) in the cytosol. Phosphatidylserine syntase (n-C14:1) (EC 2.7.8.8), encoded by g.30368.CDS.2303.
- H+ + phosphatidylserine (ditetradec-7-enoyl, n-C14:1) => CO2 + phosphatidylethanolamine (ditetradec-7-enoyl, n-C14:1) in the cytosol. Phosphatidylserine decarboxylase (n-C14:1) (EC 4.1.1.65), encoded by g.30368.CDS.2782.
- 1-tetradec-7-enoyl-sn-glycerol 3-phosphate + H2O => Glycerol 3-phosphate + H+ + tetradecenoate (n-C14:1) in the cytosol. Lysophospholipase L1 (2-acylglycerophosphotidate, n-C14:1) (EC 3.1.1.5), encoded by g.30368.CDS.31.
- Glycerol 3-phosphate + Palmitoyl-ACP (n-C16:0ACP) => 1-hexadecanoyl-sn-glycerol 3-phosphate + acyl carrier protein in the cytosol. glycerol-3-phosphate acyltransferase (C16:0) (EC 2.3.1.15), encoded by g.30368.CDS.2125 and g.30368.CDS.262.
- 1-hexadecanoyl-sn-glycerol 3-phosphate + Palmitoyl-CoA (n-C16:0CoA) => CoA + 1,2-dihexadecanoyl-sn-glycerol 3-phosphate in the cytosol. palmitoyl-1-acylglycerol-3-phosphate O-acyltransferase (EC 2.3.1.51), encoded by g.30368.CDS.987.
- CTP + H+ + 1,2-dihexadecanoyl-sn-glycerol 3-phosphate => CDP-1,2-dihexadecanoylglycerol + Diphosphate in the cytosol. CDP-diacylglycerol synthetase (n-C16:0) (EC 2.7.7.41), encoded by g.30368.CDS.355.
- CDP-1,2-dihexadecanoylglycerol + Glycerol 3-phosphate => CMP + H+ + Phosphatidylglycerophosphate (dihexadecanoyl, n-C16:0) in the cytosol. Phosphatidylglycerol synthase (n-C16:0) (EC 2.7.8.5), encoded by g.30368.CDS.2023.
- CDP-1,2-dihexadecanoylglycerol + L-serine => CMP + H+ + phosphatidylserine (dihexadecanoyl, n-C16:0) in the cytosol. Phosphatidylserine syntase (n-C16:0) (EC 2.7.8.8), encoded by g.30368.CDS.2303.
- H+ + phosphatidylserine (dihexadecanoyl, n-C16:0) => CO2 + phosphatidylethanolamine (dihexadecanoyl, n-C16:0) in the cytosol. Phosphatidylserine decarboxylase (n-C16:0) (EC 4.1.1.65), encoded by g.30368.CDS.2782.
- 1-hexadecanoyl-sn-glycerol 3-phosphate + Palmitoyl-ACP (n-C16:0ACP) => acyl carrier protein + 1,2-dihexadecanoyl-sn-glycerol 3-phosphate in the cytosol. 1-hexadecanoyl-sn-glycerol 3-phosphate O-acyltransferase (n-C16:0) (EC 2.3.1.51), encoded by g.30368.CDS.987.
- 1-hexadecanoyl-sn-glycerol 3-phosphate + H2O => Glycerol 3-phosphate + H+ + Hexadecanoate (n-C16:0) in the cytosol. Lysophospholipase L1 (2-acylglycerophosphotidate, n-C16:0) (EC 3.1.1.5), encoded by g.30368.CDS.31.
- Glycerol 3-phosphate + cis-hexadec-9-enoyl-[acyl-carrier protein] (n-C16:1) => 1-hexadec-9-enoyl-sn-glycerol 3-phosphate + acyl carrier protein in the cytosol. glycerol-3-phosphate acyltransferase (C16:1) (EC 2.3.1.15), encoded by g.30368.CDS.262 and g.30368.CDS.2125.
- 1-hexadec-9-enoyl-sn-glycerol 3-phosphate + cis-hexadec-9-enoyl-[acyl-carrier protein] (n-C16:1) => acyl carrier protein + 1,2-dihexadec-9-enoyl-sn-glycerol 3-phosphate in the cytosol. 1-hexadec-7-enoyl-sn-glycerol 3-phosphate O-acyltransferase (n-C16:1) (EC 2.3.1.51), encoded by g.30368.CDS.987.
- CTP + H+ + 1,2-dihexadec-9-enoyl-sn-glycerol 3-phosphate => CDP-1,2-dihexadec-9-enoylglycerol + Diphosphate in the cytosol. CDP-diacylglycerol synthetase (n-C16:1) (EC 2.7.7.41), encoded by g.30368.CDS.355.
- CDP-1,2-dihexadec-9-enoylglycerol + Glycerol 3-phosphate => CMP + H+ + Phosphatidylglycerophosphate (dihexadec-9-enoyl, n-C16:1) in the cytosol. Phosphatidylglycerol synthase (n-C16:1) (EC 2.7.8.5), encoded by g.30368.CDS.2023.
- CDP-1,2-dihexadec-9-enoylglycerol + L-serine => CMP + H+ + phosphatidylserine (dihexadec-9-enoyl, n-C16:1) in the cytosol. Phosphatidylserine syntase (n-C16:1) (EC 2.7.8.8), encoded by g.30368.CDS.2303.
- H+ + phosphatidylserine (dihexadec-9-enoyl, n-C16:1) => CO2 + phosphatidylethanolamine (dihexadec-9enoyl, n-C16:1) in the cytosol. Phosphatidylserine decarboxylase (n-C16:1) (EC 4.1.1.65), encoded by g.30368.CDS.2782.
- 1-hexadec-9-enoyl-sn-glycerol 3-phosphate + H2O => Glycerol 3-phosphate + H+ + Hexadecenoate (n-C16:1) in the cytosol. Lysophospholipase L1 (2-acylglycerophosphotidate, n-C16:1) (EC 3.1.1.5), encoded by g.30368.CDS.31.
- Glycerol 3-phosphate + Octadecanoyl-ACP (n-C18:0ACP) => 1-octadecanoyl-sn-glycerol 3-phosphate + acyl carrier protein in the cytosol. glycerol-3-phosphate acyltransferase (C18:0) (EC 2.3.1.15), encoded by g.30368.CDS.2125 and g.30368.CDS.262.
- 1-octadecanoyl-sn-glycerol 3-phosphate + Octadecanoyl-ACP (n-C18:0ACP) => acyl carrier protein + 1,2-dioctadecanoyl-sn-glycerol 3-phosphate in the cytosol. 1-octadecanoyl-sn-glycerol 3-phosphate O-acyltransferase (n-C18:0) (EC 2.3.1.51), encoded by g.30368.CDS.987.
- H2O + 1,2-dioctadecanoyl-sn-glycerol 3-phosphate => 1,2-Diacyl-sn-glycerol (dioctadecanoyl, n-C18:0) + phosphate in the cytosol. Phosphatidate phosphatase (n-C18:0) (EC 3.1.3.4), no gene assigned.
- 1,2-Diacyl-sn-glycerol (dioctadecanoyl, n-C18:0) + ATP => ADP + H+ + 1,2-dioctadecanoyl-sn-glycerol 3-phosphate in the cytosol. diacylglycerol kinase (n-C18:0) (EC 2.7.1.107), encoded by g.30368.CDS.362.
- 1-octadecanoyl-sn-glycerol 3-phosphate + H2O => Glycerol 3-phosphate + H+ + octadecanoate (n-C18:0) in the cytosol. Lysophospholipase L1 (2-acylglycerophosphotidate, n-C18:0) (EC 3.1.1.5), encoded by g.30368.CDS.31.
- Glycerol 3-phosphate + cis-octadec-11-enoyl-[acyl-carrier protein] (n-C18:1) => 1-octadec-11-enoyl-sn-glycerol 3-phosphate + acyl carrier protein in the cytosol. glycerol-3-phosphate acyltransferase (C18:1) (EC 2.3.1.15), encoded by g.30368.CDS.2125 and g.30368.CDS.262.
- 1-octadec-11-enoyl-sn-glycerol 3-phosphate + cis-octadec-11-enoyl-[acyl-carrier protein] (n-C18:1) => acyl carrier protein + 1,2-dioctadec-11-enoyl-sn-glycerol 3-phosphate in the cytosol. 1-octadec-7-enoyl-sn-glycerol 3-phosphate O-acyltransferase (n-C18:1) (EC 2.3.1.51), encoded by g.30368.CDS.987.
- CTP + H+ + 1,2-dioctadec-11-enoyl-sn-glycerol 3-phosphate => CDP-1,2-dioctadec-11-enoylglycerol + Diphosphate in the cytosol. CDP-diacylglycerol synthetase (n-C18:1) (EC 2.7.7.41), encoded by g.30368.CDS.355.
- CDP-1,2-dioctadec-11-enoylglycerol + Glycerol 3-phosphate => CMP + H+ + Phosphatidylglycerophosphate (dioctadec-11-enoyl, n-C18:1) in the cytosol. Phosphatidylglycerol synthase (n-C18:1) (EC 2.7.8.5), encoded by g.30368.CDS.2023.
- CDP-1,2-dioctadec-11-enoylglycerol + L-serine => CMP + H+ + phosphatidylserine (dioctadec-11-enoyl, n-C18:1) in the cytosol. Phosphatidylserine syntase (n-C18:1) (EC 2.7.8.8), encoded by g.30368.CDS.2303.
- H+ + phosphatidylserine (dioctadec-11-enoyl, n-C18:1) => CO2 + phosphatidylethanolamine (dioctadec-11-enoyl, n-C18:1) in the cytosol. Phosphatidylserine decarboxylase (n-C18:1) (EC 4.1.1.65), encoded by g.30368.CDS.2782.
- 1-octadec-11-enoyl-sn-glycerol 3-phosphate + H2O => Glycerol 3-phosphate + H+ + octadecenoate (n-C18:1) in the cytosol. Lysophospholipase L1 (2-acylglycerophosphotidate, n-C18:1) (EC 3.1.1.5), encoded by g.30368.CDS.31.
- fa4coa,Anteiso-C15:0 CoA Anteisopentadecanoyl-CoA + Glycerol 3-phosphate + H+ => 1-anteisopentadecanoyl-sn-glycerol 3-phosphate (12-methyl-tetradecanoyl, anteiso-C15) + CoA in the cytosol. anteisopentadecanoyl-glycerol-3-phosphate O-acyltransferase (EC 2.3.1.15), encoded by g.30368.CDS.262 and g.30368.CDS.2125.
- 1-anteisopentadecanoyl-sn-glycerol 3-phosphate (12-methyl-tetradecanoyl, anteiso-C15) + fa4coa,Anteiso-C15:0 CoA Anteisopentadecanoyl-CoA => CoA + H+ + 1,2-dianteisopentadecanoyl-sn-glycerol 3-phosphate (12-methyl-tetradecanoyl, anteiso-C15) in the cytosol. anteisopentadecanoyl-1-acylglycerol-3-phosphate O-acyltransferase (EC 2.3.1.51), encoded by g.30368.CDS.987.
- CTP + H+ + 1,2-dianteisopentadecanoyl-sn-glycerol 3-phosphate (12-methyl-tetradecanoyl, anteiso-C15) => CDP-1,2-dianteisopentadecanoylglycerol (12-methyl-tetradecanoyl, anteiso-C15) + Diphosphate in the cytosol. anteisopentadecanoyl-phosphatidate cytidylyltransferase (EC 2.7.7.41), encoded by g.30368.CDS.355.
- CDP-1,2-dianteisopentadecanoylglycerol (12-methyl-tetradecanoyl, anteiso-C15) + Glycerol 3-phosphate => CMP + H+ + Phosphatidylglycerophosphate (12-methyl-tetradecanoyl, anteiso-C15) in the cytosol. anteisopentadecanoyl-CDPdiacylglycerolsn-glycerol-3-phosphate 3-phosphatidyltransferase (EC 2.7.8.5), encoded by g.30368.CDS.2023.
- CDP-1,2-dianteisopentadecanoylglycerol (12-methyl-tetradecanoyl, anteiso-C15) + L-serine => CMP + H+ + Phosphatidylserine (12-methyl-tetradecanoyl, anteiso-C15) in the cytosol. anteisopentadecanoyl-CDPdiacylglycerol-serine O-phosphatidyltransferase (EC 2.7.8.8), encoded by g.30368.CDS.2303.
- H+ + Phosphatidylserine (12-methyl-tetradecanoyl, anteiso-C15) => CO2 + Phosphatidylethanolamine (12-methyl-tetradecanoyl, anteiso-C15) in the cytosol. anteisopentadecanoyl-phosphatidylserine decarboxylase (EC 4.1.1.65), encoded by g.30368.CDS.2782.
- fa12coa,Anteiso-C17:0 CoA Anteisoheptadecanoyl-CoA + Glycerol 3-phosphate => 1-anteisoheptadecanoyl-sn-glycerol 3-phosphate (14-methyl-hexadecanoyl, anteiso-C17) + CoA in the cytosol. anteisoheptadecanoyl-glycerol-3-phosphate O-acyltransferase (EC 2.3.1.15), encoded by g.30368.CDS.262 and g.30368.CDS.2125.
- 1-anteisoheptadecanoyl-sn-glycerol 3-phosphate (14-methyl-hexadecanoyl, anteiso-C17) + fa12coa,Anteiso-C17:0 CoA Anteisoheptadecanoyl-CoA => CoA + 1,2-dianteisoheptadecanoyl-sn-glycerol 3-phosphate (14-methyl-hexadecanoyl, anteiso-C17) in the cytosol. anteisoheptadecanoyl-1-acylglycerol-3-phosphate O-acyltransferase (EC 2.3.1.51), encoded by g.30368.CDS.987.
- CTP + H+ + 1,2-dianteisoheptadecanoyl-sn-glycerol 3-phosphate (14-methyl-hexadecanoyl, anteiso-C17) => CDP-1,2-dianteisoheptadecanoylglycerol (14-methyl-hexadecanoyl, anteiso-C17) + Diphosphate in the cytosol. anteisoheptadecanoyl-phosphatidate cytidylyltransferase (EC 2.7.7.41), encoded by g.30368.CDS.355.
- CDP-1,2-dianteisoheptadecanoylglycerol (14-methyl-hexadecanoyl, anteiso-C17) + Glycerol 3-phosphate => CMP + H+ + Phosphatidylglycerophosphate (14-methyl-hexadecanoyl, anteiso-C17) in the cytosol. anteisoheptadecanoyl-CDPdiacylglycerolsn-glycerol-3-phosphate 3-phosphatidyltransferase (EC 2.7.8.5), encoded by g.30368.CDS.2023.
- H2O + Phosphatidylglycerophosphate (14-methyl-hexadecanoyl, anteiso-C17) => Phosphatidylglycerol (14-methyl-hexadecanoyl, anteiso-C17) + phosphate in the cytosol. anteisoheptadecanoyl-Phosphatidylglycerophosphate phosphohydrolase (EC 3.1.3.27), no gene assigned.
- CDP-1,2-dianteisoheptadecanoylglycerol (14-methyl-hexadecanoyl, anteiso-C17) + L-serine => CMP + H+ + Phosphatidylserine (14-methyl-hexadecanoyl, anteiso-C17) in the cytosol. anteisoheptadecanoyl-CDPdiacylglycerol-serine O-phosphatidyltransferase (EC 2.7.8.8), encoded by g.30368.CDS.2303.
- H+ + Phosphatidylserine (14-methyl-hexadecanoyl, anteiso-C17) => CO2 + Phosphatidylethanolamine (14-methyl-hexadecanoyl, anteiso-C17) in the cytosol. anteisoheptadecanoyl-phosphatidylserine decarboxylase (EC 4.1.1.65), encoded by g.30368.CDS.2782.
- H2O + 1,2-dianteisoheptadecanoyl-sn-glycerol 3-phosphate (14-methyl-hexadecanoyl, anteiso-C17) => 1,2-Dianteisoheptadecanoyl-sn-glycerol + phosphate in the cytosol. anteisoheptadecanoyl-phosphatidic acid phosphatase (EC 3.1.3.4), no gene assigned.